Organism: Actinidia rufa. Proteins placed by automatic annotation (unreviewed entries).

Sub-pathway: 3,4',5-trihydroxystilbene from trans-4-coumarate
Step 1 of 2: 4-coumarate--CoA ligase (EC 6.2.1.12). Genes: Acr_16g0006030 (A0A7J0FZ53), Acr_26g0005490 (A0A7J0H2K0), Acr_26g0005610 (A0A7J0H2R4)
  (E)-4-coumarate + ATP + CoA = (E)-4-coumaroyl-CoA + AMP + diphosphate [RHEA:19641]
  (E)-4-coumarate + ATP + H(+) = (E)-4-coumaroyl-AMP + diphosphate [RHEA:72419]
  (E)-4-coumaroyl-AMP + CoA = (E)-4-coumaroyl-CoA + AMP + H(+) [RHEA:72423]

Not placed at a step:
Member: long-chain-fatty-acid--CoA ligase (EC 6.2.1.3). Genes: Acr_06g0015930 (A0A7J0ETB1), Acr_11g0017530 (A0A7J0FHR6), Acr_14g0009040 (A0A7J0FRC3), Acr_25g0008080 (A0A7J0H004)
  a long-chain fatty acid + ATP + CoA = a long-chain fatty acyl-CoA + AMP + diphosphate [RHEA:15421]
Other members. Genes: Acr_00g0010260 (A0A7J0D961), Acr_00g0019940 (A0A7J0DBW5), Acr_00g0030600 (A0A7J0DF39), Acr_00g0038990 (A0A7J0DHB6), Acr_00g0039070 (A0A7J0DHN8), Acr_00g0063100 (A0A7J0DP56), Acr_00g0064960 (A0A7J0DPW6), Acr_00g0100230 (A0A7J0DZZ7), Acr_01g0015610 (A0A7J0E5F7), Acr_02g0000570 (A0A7J0E808), Acr_03g0001350 (A0A7J0EA38), Acr_03g0009870 (A0A7J0ECL8), Acr_03g0019400 (A0A7J0EG39), Acr_05g0014270 (A0A7J0EMT3), Acr_05g0014580 (A0A7J0EP95), Acr_05g0014260 (A0A7J0EQD6), Acr_07g0006050 (A0A7J0EVJ0), Acr_11g0000180 (A0A7J0FAI0), Acr_11g0013650 (A0A7J0FFT5), Acr_12g0002220 (A0A7J0FG73), Acr_13g0003270 (A0A7J0FKF1), Acr_16g0007500 (A0A7J0FZL9), Acr_16g0007960 (A0A7J0FZP3), Acr_17g0000640 (A0A7J0G0M7), Acr_17g0009360 (A0A7J0G3J8), Acr_17g0009430 (A0A7J0G3L3), Acr_17g0009400 (A0A7J0G3M6), Acr_19g0005940 (A0A7J0GA31), Acr_21g0000420 (A0A7J0GF56), Acr_21g0000820 (A0A7J0GFA0), Acr_21g0000830 (A0A7J0GFC3), Acr_21g0001930 (A0A7J0GFN9), Acr_21g0011070 (A0A7J0GIE5), Acr_23g0012120 (A0A7J0GPT5), Acr_23g0013760 (A0A7J0GQD1), Acr_24g0003190 (A0A7J0GTH5), Acr_24g0015320 (A0A7J0GX30), Acr_26g0015140 (A0A7J0H5L1), Acr_28g0000320 (A0A7J0H895), Acr_28g0000310 (A0A7J0H8C0), Acr_28g0013570 (A0A7J0HCB7), Acr_29g0002850 (A0A7J0HDD3), Acr_29g0002930 (A0A7J0HDT5)

Pathway: 3,4',5-trihydroxystilbene biosynthesis (phytoalexin biosynthesis) in Actinidia rufa.
